Malonyl-CoA biosynthesis in Hufsiella arboris

Class: Lipid metabolism. Proteins placed by automatic annotation (unreviewed entries).

Sub-pathway: malonyl-CoA from acetyl-CoA
Step 1 of 1: biotin carboxylase (EC 6.3.4.14). Genes: accC (GS399_08825, A0A7K1Y9Q3)
  N(6)-biotinyl-L-lysyl-[protein] + hydrogencarbonate + ATP = N(6)-carboxybiotinyl-L-lysyl-[protein] + ADP + phosphate + H(+) [RHEA:13501]
Step 1 of 1: acetyl-CoA carboxytransferase (EC 2.1.3.15). Genes: accA (GS399_08155, A0A7K1Y8M2), accD (GS399_16165, A0A7K1YDS1)
  N(6)-carboxybiotinyl-L-lysyl-[protein] + acetyl-CoA = N(6)-biotinyl-L-lysyl-[protein] + malonyl-CoA [RHEA:54728]

Not placed at a step:
Other members. Genes: accC (GS399_07015, A0A7K1Y8H1)
